AGORA2 Paenibacillus alvei DSM 29: Vitamin B6 metabolism
Organism: Paenibacillus alvei DSM 29
8 reactions and 10 genes.
Reactions are grouped by the subsystem they have in other AGORA2 strains.

reaction | equation | compartment | EC | gene rule | PMID
E4PD: Erythrose 4-phosphate dehydrogenase | D-Erythrose 4-phosphate + H2O + NAD+ ⇌ 4-Phospho-D-erythronate + 2 H+ + NADH | cytoplasm | 1.2.1.72 | 1206781.3.2199.peg or 1206781.3.4879.peg | -
PERD: Erythronate 4-phosphate (4per) dehydrogenase | 4-Phospho-D-erythronate + NAD+ ⇌ H+ + NADH + 2-Oxo-3-hydroxy-4-phosphobutanoate | cytoplasm | 1.1.1.290 | 1206781.3.165_4.peg or 1206781.3.2796_4.peg | -
OHPBAT: O-Phospho-4-hydroxy-L-threonine:2-oxoglutarate aminotransferase | L-glutamate + 2-Oxo-3-hydroxy-4-phosphobutanoate ⇌ 2-Oxoglutarate + O-Phospho-4-hydroxy-L-threonine | cytoplasm | 2.6.1.52 | 1206781.3.6481.peg | -
4HTHRS: 4-Hydroxy-L-threonine synthase | H2O + O-Phospho-4-hydroxy-L-threonine → 4-Hydroxy-L-threonine + phosphate | cytoplasm | 4.2.3.1 | g.25496.CDS.3028 or g.25496.CDS.1123 | -
PLPS: Pyridoxine biosynthesis glutamine amidotransferase | Glyceraldehyde 3-phosphate + L-glutamine + D-ribulose 5-phosphate(2-) → L-glutamate + 3 H2O + H+ + phosphate + Pyridoxal 5-phosphate | cytoplasm | 2.4.2.- | 1206781.3.peg.2076 | -
PYDAMK: Pyridoxamine Kinase | ATP + Pyridoxamine → ADP + H+ + Pyridoxamine 5-phosphate | cytoplasm | 2.7.1.35 | g.25496.CDS.5065 or g.25496.CDS.3051 | -
PYDXK: Pyridoxal Kinase | ATP + Pyridoxal → ADP + H+ + Pyridoxal 5-phosphate | cytoplasm | 2.7.1.35 | g.25496.CDS.5065 or g.25496.CDS.3051 | -
PYDXNK: Pyridoxine Kinase | ATP + Pyridoxine → ADP + H+ + Pyridoxine 5-phosphate | cytoplasm | 2.7.1.35 | g.25496.CDS.3051 or g.25496.CDS.5065 | -

Genes: g.25496.CDS.3028, g.25496.CDS.1123, 1206781.3.2199.peg, 1206781.3.4879.peg, 1206781.3.6481.peg, 1206781.3.165_4.peg, 1206781.3.2796_4.peg, 1206781.3.peg.2076, g.25496.CDS.5065, g.25496.CDS.3051